A KEGG organism pathway
Organism: Trematomus bernacchii (emerald rockcod) (Eukaryotes > Animals > Fishes > other Teleostei)
The steps and any description are KEGG's general ones. This genome's genes are matched to them by orthology.

## Reaction sequence 1 (genes listed for only part of it)
Step 1: Heparan sulfate <=> (GlcA)2 (GlcN)1 (GlcNAc)1 (LIdoA)1 (S)4. Heparan sulfate + H2O <=> Heparan sulfate + G13034 (R07811, EC 3.2.1.166, 3.2.1.-). Catalysed by heparanase: hpse (117497815); heparanase 2: hpse2 (117499726).
Step 2: (GlcA)2 (GlcN)1 (GlcNAc)1 (LIdoA)1 (S)4 => (GlcA)2 (GlcN)1 (GlcNAc)1 (LIdoA)1 (S)3. G13034 + H2O <=> G13035 + Sulfate (R07812, EC 3.1.6.13). Catalysed by iduronate 2-sulfatase: ids (117475064).
Step 3: (GlcA)2 (GlcN)1 (GlcNAc)1 (LIdoA)1 (S)3 => (GlcA)2 (GlcN)1 (GlcNAc)1 (S)3. G13035 + H2O <=> G13036 + L-Iduronic acid (R07813, EC 3.2.1.76). Catalysed by L-iduronidase: idua (117473157).
Step 4: (GlcA)2 (GlcN)1 (GlcNAc)1 (S)3 => (GlcA)2 (GlcN)1 (GlcNAc)1 (S)2. G13036 + H2O <=> G13037 + Sulfate (R07814, EC 3.10.1.1). Catalysed by N-sulfoglucosamine sulfohydrolase: sgsh (117474650).
Step 5: (GlcA)2 (GlcN)1 (GlcNAc)1 (S)2 => (GlcA)2 (GlcNAc)2 (S)2. Acetyl-CoA + G13037 <=> CoA + G13038 (R07815, EC 2.3.1.78). Catalysed by heparan-alpha-glucosaminide N-acetyltransferase: hgsnat (117481695), si:dkey-192p21.6 (117499567).
Step 6: (GlcA)2 (GlcNAc)2 (S)2 => (GlcA)2 (GlcNAc)1 (S)2. G13038 + H2O <=> G13039 + N-Acetyl-D-glucosamine (R07816, EC 3.2.1.50). Catalysed by alpha-N-acetylglucosaminidase: naglu (117473487).
Step 7: (GlcA)2 (GlcNAc)1 (S)2 => (GlcA)2 (GlcNAc)1 (S)1. Reaction R07817. No gene is listed for this step.
Step 8: (GlcA)2 (GlcNAc)1 (S)1 => (GlcA)1 (GlcNAc)1 (S)1. G13040 + H2O <=> G09660 + D-Glucuronate (R07818, EC 3.2.1.31). Catalysed by beta-glucuronidase: gusb (117469429).
Step 9: (GlcA)1 (GlcNAc)1 (S)1 => (GlcA)1 (GlcNAc)1. G09660 + H2O <=> G02632 + Sulfate (R07819, EC 3.1.6.14). Catalysed by N-acetylglucosamine-6-sulfatase: gnsb (117476439), gnsa (117484985).

## Reaction sequence 2 (genes listed for only part of it)
Step 1: Keratan sulfate => (Gal)2 (GlcNAc)2 (S)3. Reaction R07805. No gene is listed for this step.
Step 2: (Gal)2 (GlcNAc)2 (S)3 => (Gal)2 (GlcNAc)2 (S)2. G01945 + H2O <=> G01977 + Sulfate (R07806, EC 3.1.6.4). Catalysed by N-acetylgalactosamine-6-sulfatase: galns (117471744).
Step 3: (Gal)2 (GlcNAc)2 (S)2 => (Gal)1 (GlcNAc)2 (S)2. G01977 + H2O <=> G13073 + D-Galactose (R07807, EC 3.2.1.23). Catalysed by beta-galactosidase: glb1 (117482283).
Step 4: (Gal)1 (GlcNAc)2 (S)2 => (Gal)1 (GlcNAc)2 (S)1. G13073 + H2O <=> G13074 + Sulfate (R07808, EC 3.1.6.14). Catalysed by N-acetylglucosamine-6-sulfatase: gnsb, gnsa.
Step 5: (Gal)1 (GlcNAc)2 (S)1 => (Gal)1 (GlcNAc)1 (S)1. G13074 + H2O <=> G01391 + N-Acetyl-D-glucosamine (R07809, EC 3.2.1.52). Catalysed by hexosaminidase: hexb (117476588), hexa (117491637).
* Alternative to steps 4-5: (Gal)1 (GlcNAc)2 (S)2 => (Gal)1 (GlcNAc)1 (S)1. G13073 + H2O <=> G01391 + N-Acetyl-D-glucosamine 6-sulfate (R07810, EC 3.2.1.52). Catalysed by hexosaminidase: hexb, hexa.

## Reaction sequence 3 (genes listed for only part of it)
Step 1: Dermatan sulfate => (GalNAc)2 (GlcA)1 (LIdoA)1 (S)3. Reaction R07820. No gene is listed for this step.
Step 2: (GalNAc)2 (GlcA)1 (LIdoA)1 (S)3 => (GalNAc)2 (GlcA)1 (LIdoA)1 (S)2. G13041 + H2O <=> G13042 + Sulfate (R07821, EC 3.1.6.13). Catalysed by iduronate 2-sulfatase: ids.
Step 3: (GalNAc)2 (GlcA)1 (LIdoA)1 (S)2 => (GalNAc)2 (GlcA)1 (S)2. G13042 + H2O <=> G12336 + L-Iduronic acid (R07822, EC 3.2.1.76). Catalysed by L-iduronidase: idua.
Step 4: (GalNAc)2 (GlcA)1 (S)2 => (GalNAc)2 (GlcA)1 (S)1. G12336 + H2O <=> G13043 + Sulfate (R07823, EC 3.1.6.12). Catalysed by arylsulfatase B: arsb (117476532).
Step 5: (GalNAc)2 (GlcA)1 (S)1 => DWA-2. G13043 + H2O <=> DWA-2 + N-Acetylgalactosamine (R07824, EC 3.2.1.35). Catalysed by hyaluronoglucosaminidase: hyal6 (117479730), 117479738, 117479739, hyal4 (117479744), 117483249, hyal2b (117489369), hyal1 (117489911), hyal2a (117489961), hyal3 (117494460), si:dkey-72l14.3 (117494507).

## Further reactions
* (GalNAc)2 (GlcA)1 (S)2 => DWA-2. G12336 + H2O <=> DWA-2 + N-Acetylgalactosamine 4-sulfate (R07825, EC 3.2.1.35). Catalysed by hyaluronoglucosaminidase: hyal6, 117479738, 117479739, hyal4, 117483249, hyal2b, hyal1, hyal2a, hyal3, si:dkey-72l14.3.
* Hyaluronic acid => (GlcA)2 (GlcNAc)2. Hyaluronic acid + H2O <=> Hyaluronic acid + G00526 (R10905, EC 3.2.1.35). Catalysed by hyaluronoglucosaminidase: hyal6, 117479738, 117479739, hyal4, 117483249, hyal2b, hyal1, hyal2a, hyal3, si:dkey-72l14.3.
* (GlcA)2 (GlcNAc)2 => (GlcA)1 (GlcNAc)2. G00526 + H2O <=> G00711 + D-Glucuronate (R10830, EC 3.2.1.31). Catalysed by beta-glucuronidase: gusb.

## Compounds on the reference map, across all species
Dermatan sulfate; Keratan sulfate; Chondroitin 4-sulfate; Heparan sulfate; (GlcA)2 (GlcNAc)2; (GlcA)1 (GlcNAc)2; DWA-2; (Gal)1 (GlcNAc)1 (S)1; (Gal)2 (GlcNAc)2 (S)3; (Gal)2 (GlcNAc)2 (S)2; (GlcA)1 (GlcNAc)1; (GlcA)1 (GlcNAc)1 (S)1; (GlcA)1 (GlcNAc)1; Hyaluronic acid; (GalNAc)2 (GlcA)1 (S)2; (GlcA)2 (GlcN)1 (GlcNAc)1 (LIdoA)1 (S)4; (GlcA)2 (GlcN)1 (GlcNAc)1 (LIdoA)1 (S)3; (GlcA)2 (GlcN)1 (GlcNAc)1 (S)3; (GlcA)2 (GlcN)1 (GlcNAc)1 (S)2; (GlcA)2 (GlcNAc)2 (S)2; (GlcA)2 (GlcNAc)1 (S)2; (GlcA)2 (GlcNAc)1 (S)1; (GalNAc)2 (GlcA)1 (LIdoA)1 (S)3; (GalNAc)2 (GlcA)1 (LIdoA)1 (S)2; (GalNAc)2 (GlcA)1 (S)1; (Gal)1 (GlcNAc)2 (S)2; (Gal)1 (GlcNAc)2 (S)1

This pathway is Glycosaminoglycan degradation - Trematomus bernacchii (emerald rockcod).
KEGG pathway tben00531
Class: Metabolism > Glycan biosynthesis and metabolism

## Modules complete in this genome
* Dermatan sulfate degradation (M00076)
* Chondroitin sulfate degradation (M00077)
* Heparan sulfate degradation (M00078)
* Keratan sulfate degradation (M00079)

## Related pathways
* Glycosaminoglycan biosynthesis - chondroitin sulfate / dermatan sulfate; Glycosaminoglycan biosynthesis - keratan sulfate; Glycosaminoglycan biosynthesis - heparan sulfate / heparin
